# Ribosome - Terrabacter sp. C0L_2
KEGG pathway ted03010
Organism: Terrabacter sp. C0L_2 (Prokaryotes > Bacteria > Actinomycetota > Terrabacter)
Genes are placed on KEGG's reference pathway by orthology. The organism may not use every step.
Class: Genetic Information Processing > Translation

Genes
U5C87_05445: 16S ribosomal RNA [K01977]
U5C87_11185: 16S ribosomal RNA [K01977]
U5C87_13185: 16S ribosomal RNA [K01977]
U5C87_05450: 23S ribosomal RNA [K01980]
U5C87_11190: 23S ribosomal RNA [K01980]
U5C87_13190: 23S ribosomal RNA [K01980]
rrf (U5C87_05455): 5S ribosomal RNA [K01985]
rrf (U5C87_11195): 5S ribosomal RNA [K01985]
rrf (U5C87_13195): 5S ribosomal RNA [K01985]
rpsA (U5C87_13805): 30S ribosomal protein S1 [K02945]
rpsB (U5C87_18990): 30S ribosomal protein S2 [K02967]
rpsC (U5C87_21335): 30S ribosomal protein S3 [K02982]
rpsD (U5C87_21210): 30S ribosomal protein S4 [K02986]
rpsE (U5C87_21280): 30S ribosomal protein S5 [K02988]
rpsF (U5C87_04335): 30S ribosomal protein S6 [K02990]
rpsG (U5C87_21415): 30S ribosomal protein S7 [K02992]
rpsH (U5C87_21295): 30S ribosomal protein S8 [K02994]
rpsI (U5C87_21115): 30S ribosomal protein S9 [K02996]
rpsJ (U5C87_21370): 30S ribosomal protein S10 [K02946]
rpsK (U5C87_21215): 30S ribosomal protein S11 [K02948]
rpsL (U5C87_21420): 30S ribosomal protein S12 [K02950]
rpsM (U5C87_21220): 30S ribosomal protein S13 [K02952]
U5C87_21300: type Z 30S ribosomal protein S14 [K02954]
rpsO (U5C87_18500): 30S ribosomal protein S15 [K02956]
rpsP (U5C87_19075): 30S ribosomal protein S16 [K02959]
rpsQ (U5C87_21320): 30S ribosomal protein S17 [K02961]
rpsR (U5C87_04325): 30S ribosomal protein S18 [K02963]
rpsS (U5C87_21345): 30S ribosomal protein S19 [K02965]
rpsT (U5C87_18225): 30S ribosomal protein S20 [K02968]
rplA (U5C87_21555): 50S ribosomal protein L1 [K02863]
rplB (U5C87_21350): 50S ribosomal protein L2 [K02886]
rplC (U5C87_21365): 50S ribosomal protein L3 [K02906]
rplD (U5C87_21360): 50S ribosomal protein L4 [K02926]
rplE (U5C87_21305): 50S ribosomal protein L5 [K02931]
rplF (U5C87_21290): 50S ribosomal protein L6 [K02933]
rplI (U5C87_04320): 50S ribosomal protein L9 [K02939]
rplJ (U5C87_21535): 50S ribosomal protein L10 [K02864]
rplK (U5C87_21560): 50S ribosomal protein L11 [K02867]
rplL (U5C87_21530): 50S ribosomal protein L7/L12 [K02935]
rplM (U5C87_21120): 50S ribosomal protein L13 [K02871]
rplN (U5C87_21315): 50S ribosomal protein L14 [K02874]
rplO (U5C87_21270): 50S ribosomal protein L15 [K02876]
rplP (U5C87_21330): 50S ribosomal protein L16 [K02878]
rplQ (U5C87_21200): 50S ribosomal protein L17 [K02879]
rplR (U5C87_21285): 50S ribosomal protein L18 [K02881]
rplS (U5C87_19050): 50S ribosomal protein L19 [K02884]
rplT (U5C87_13115): 50S ribosomal protein L20 [K02887]
rplU (U5C87_12270): 50S ribosomal protein L21 [K02888]
rplV (U5C87_21340): 50S ribosomal protein L22 [K02890]
rplW (U5C87_21355): 50S ribosomal protein L23 [K02892]
rplX (U5C87_21310): 50S ribosomal protein L24 [K02895]
U5C87_09960: 50S ribosomal protein L25/general stress protein Ctc [K02897]
rpmA (U5C87_12275): 50S ribosomal protein L27 [K02899]
rpmB (U5C87_19250): 50S ribosomal protein L28 [K02902]
rpmC (U5C87_21325): 50S ribosomal protein L29 [K02904]
rpmD (U5C87_21275): 50S ribosomal protein L30 [K02907]
rpmE (U5C87_19990): 50S ribosomal protein L31 [K02909]
rpmF (U5C87_19215): 50S ribosomal protein L32 [K02911]
rpmG (U5C87_07320): 50S ribosomal protein L33 [K02913]
rpmG (U5C87_21615): 50S ribosomal protein L33 [K02913]
rpmH (U5C87_04565): 50S ribosomal protein L34 [K02914]
rpmI (U5C87_13110): 50S ribosomal protein L35 [K02916]
rpmJ (U5C87_21225): 50S ribosomal protein L36 [K02919]
